Organism: Claviceps purpurea 20.1. Proteins placed by automatic annotation (unreviewed entries).

Other members. Genes: CPUR_03570 (M1W9A1)

Pathway: xylan degradation (glycan degradation) in Claviceps purpurea 20.1.
